Protein sumoylation in Phytophthora ramorum

Class: Protein modification. Proteins placed by automatic annotation (unreviewed entries).

Other members. Genes: Phyra43972 (H3G5Z6), Phyra78312 (H3GNU9)
